A KEGG organism pathway
Organism: Duganella zoogloeoides (Prokaryotes > Bacteria > Betaproteobacteria > Duganella)
Genes are placed on KEGG's reference pathway by orthology. The organism may not use every step.

## Reaction sequence 1
(1) Phosphoenolpyruvate + D-Erythrose 4-phosphate => 2-Dehydro-3-deoxy-D-arabino-heptonate 7-phosphate. Phosphoenolpyruvate + D-Erythrose 4-phosphate + H2O <=> 2-Dehydro-3-deoxy-D-arabino-heptonate 7-phosphate + Orthophosphate (R01826, EC 2.5.1.54). Catalysed by 3-deoxy-7-phosphoheptulonate synthase: SR858_03030, aroG (SR858_20950).
(2) 2-Dehydro-3-deoxy-D-arabino-heptonate 7-phosphate => 3-Dehydroquinate. 2-Dehydro-3-deoxy-D-arabino-heptonate 7-phosphate <=> 3-Dehydroquinate + Orthophosphate (R03083, EC 4.2.3.4). Catalysed by shikimate kinase / 3-dehydroquinate synthase: aroKB (SR858_24050).
(3) 3-Dehydroquinate <=> 3-Dehydroshikimate. 3-Dehydroquinate <=> 3-Dehydroshikimate + H2O (R03084, EC 4.2.1.10). Catalysed by 3-dehydroquinate dehydratase II: aroQ (SR858_21230), aroQ (SR858_22435).
(4) 3-Dehydroshikimate <=> Shikimate. Shikimate + NADP+ <=> 3-Dehydroshikimate + NADPH + H+ (R02413, EC 1.1.1.25). Catalysed by shikimate dehydrogenase: aroE (SR858_22370).
(5) Shikimate => Shikimate 3-phosphate. ATP + Shikimate <=> ADP + Shikimate 3-phosphate (R02412, EC 2.7.1.71). Catalysed by shikimate kinase / 3-dehydroquinate synthase: aroKB.
(6) Shikimate 3-phosphate <=> 5-O-(1-Carboxyvinyl)-3-phosphoshikimate. Phosphoenolpyruvate + Shikimate 3-phosphate <=> Orthophosphate + 5-O-(1-Carboxyvinyl)-3-phosphoshikimate (R03460, EC 2.5.1.19). Catalysed by 3-phosphoshikimate 1-carboxyvinyltransferase: aroA (SR858_20020).
(7) 5-O-(1-Carboxyvinyl)-3-phosphoshikimate => Chorismate. 5-O-(1-Carboxyvinyl)-3-phosphoshikimate <=> Chorismate + Orthophosphate (R01714, EC 4.2.3.5). Catalysed by chorismate synthase: aroC (SR858_10910).

## Reaction sequence 2
(1) Chorismate => Anthranilate. Chorismate + Ammonia <=> Anthranilate + Pyruvate + H2O (R00985, EC 4.1.3.27). Catalysed by anthranilate synthase component I: trpE (SR858_01665); anthranilate synthase component II: SR858_01660. Alternatively: Chorismate + L-Glutamine <=> Anthranilate + Pyruvate + L-Glutamate (R00986, EC 4.1.3.27). Catalysed by anthranilate synthase component I: trpE; anthranilate synthase component II: SR858_01660.
(2) Anthranilate <=> N-(5-Phospho-D-ribosyl)anthranilate. N-(5-Phospho-D-ribosyl)anthranilate + Diphosphate <=> Anthranilate + 5-Phospho-alpha-D-ribose 1-diphosphate (R01073, EC 2.4.2.18). Catalysed by anthranilate phosphoribosyltransferase: trpD (SR858_01655).
(3) N-(5-Phospho-D-ribosyl)anthranilate <=> 1-(2-Carboxyphenylamino)-1-deoxy-D-ribulose 5-phosphate (R03509, EC 5.3.1.24). Catalysed by phosphoribosylanthranilate isomerase: SR858_05895.
(4) 1-(2-Carboxyphenylamino)-1-deoxy-D-ribulose 5-phosphate <=> Indoleglycerol phosphate. 1-(2-Carboxyphenylamino)-1-deoxy-D-ribulose 5-phosphate <=> Indoleglycerol phosphate + CO2 + H2O (R03508, EC 4.1.1.48). Catalysed by indole-3-glycerol phosphate synthase: trpC (SR858_01650).
(5) Indoleglycerol phosphate <=> L-Tryptophan. L-Serine + Indoleglycerol phosphate <=> L-Tryptophan + D-Glyceraldehyde 3-phosphate + H2O (R02722, EC 4.2.1.20). Catalysed by tryptophan synthase alpha chain: trpA (SR858_05905); tryptophan synthase beta chain: trpB (SR858_05900).

## Reaction sequence 3
(1) Chorismate <=> Prephenate (R01715, EC 5.4.99.5). Catalysed by chorismate mutase / prephenate dehydratase: pheA (SR858_20035).
(2) Prephenate => Phenylpyruvate. Prephenate <=> Phenylpyruvate + H2O + CO2 (R01373, EC 4.2.1.51, 4.2.1.91). Catalysed by cyclohexadienyl dehydratase: aroQ (SR858_05335); chorismate mutase / prephenate dehydratase: pheA.
(3) Phenylpyruvate <=> L-Phenylalanine. L-Phenylalanine + 2-Oxoglutarate <=> Phenylpyruvate + L-Glutamate (R00694, EC 2.6.1.1, 2.6.1.57, 2.6.1.9). Catalysed by aspartate aminotransferase: SR858_11640; histidinol-phosphate aminotransferase: hisC (SR858_10545), hisC (SR858_20030), hisC (SR858_26925); aromatic-amino-acid transaminase: SR858_18295.

## Reaction sequence 4
(1) Chorismate <=> Prephenate. Reaction R01715 (pheA), as in step 1 of reaction sequence 3.
(2) Prephenate <=> 3-(4-Hydroxyphenyl)pyruvate. Prephenate + NAD+ <=> 3-(4-Hydroxyphenyl)pyruvate + CO2 + NADH + H+ (R01728, EC 1.3.1.12). Catalysed by prephenate dehydrogenase: SR858_20025.
(3) 3-(4-Hydroxyphenyl)pyruvate <=> L-Tyrosine. L-Tyrosine + 2-Oxoglutarate <=> 3-(4-Hydroxyphenyl)pyruvate + L-Glutamate (R00734, EC 2.6.1.1, 2.6.1.57, 2.6.1.9). Catalysed by aspartate aminotransferase: SR858_11640; histidinol-phosphate aminotransferase: hisC; aromatic-amino-acid transaminase: SR858_18295.

## Further reactions
  Prephenate => L-Arogenate. Oxaloacetate + L-Arogenate <=> L-Aspartate + Prephenate (R01731, EC 2.6.1.57). Catalysed by aromatic-amino-acid transaminase: SR858_18295.
  L-Arogenate => L-Phenylalanine. L-Arogenate <=> L-Phenylalanine + H2O + CO2 (R00691, EC 4.2.1.51, 4.2.1.91). Catalysed by cyclohexadienyl dehydratase: aroQ; chorismate mutase / prephenate dehydratase: pheA.
  Indoleglycerol phosphate <=> Indole. Indoleglycerol phosphate <=> Indole + D-Glyceraldehyde 3-phosphate (R02340, EC 4.2.1.20). Catalysed by tryptophan synthase alpha chain: trpA; tryptophan synthase beta chain: trpB.
  Indole => L-Tryptophan. L-Serine + Indole <=> L-Tryptophan + H2O (R00674, EC 4.2.1.20). Catalysed by tryptophan synthase alpha chain: trpA; tryptophan synthase beta chain: trpB.

The pathway described above: Phenylalanine, tyrosine and tryptophan biosynthesis - Duganella zoogloeoides
KEGG pathway dzo00400
Class: Metabolism > Amino acid metabolism

## Modules complete in this genome
  Shikimate pathway, phosphoenolpyruvate + erythrose-4P => chorismate (M00022)
  Tryptophan biosynthesis, chorismate => tryptophan (M00023)
  Phenylalanine biosynthesis, chorismate => phenylpyruvate => phenylalanine (M00024)
  Tyrosine biosynthesis, chorismate => HPP => tyrosine (M00025)
